A KEGG organism pathway
Organism: Quercus suber (cork oak) (Eukaryotes > Plants > Eudicots > Beech family)
The steps and any description are KEGG's general ones. This genome's genes are matched to them by orthology.

[Genes]
- 111993344: dynein light chain 1, cytoplasmic-like [K10418]
- 111985915: dynein light chain 1, cytoplasmic-like [K10418]
- 111991500: dynein light chain LC6, flagellar outer arm-like [K10418]
- 112015324: dynein light chain 1, cytoplasmic-like [K10418]
- 111986725: dynein light chain 1, cytoplasmic-like [K10418]
- 111983196: dynein light chain 2, cytoplasmic [K10418]
- 112029463: dynein light chain 1, cytoplasmic-like [K10418]
- 112029281: uncharacterized protein LOC112029281 [K10418]
- 112026495: dynein light chain 1, cytoplasmic [K10418]
- 112029581: uncharacterized protein LOC112029581 [K10418]
- 111995163: F-actin-capping protein subunit alpha [K10364]
- 112034087: probable F-actin-capping protein subunit beta [K10365]
- 112040242: tubulin alpha chain-like [K07374]
- 111996881: tubulin alpha chain-like [K07374]
- 112004381: tubulin alpha chain-like isoform X1 [K07374]
- 112003899: tubulin alpha-3 chain [K07374]
- 112010426: tubulin alpha chain [K07374]
- 112017746: tubulin alpha chain-like [K07374]
- 111995722: tubulin alpha-2 chain [K07374]
- 112004723: tubulin alpha-3 chain-like [K07374]
- 111993348: tubulin beta chain-like [K07375]
- 111985755: tubulin beta chain-like [K07375]
- 112021165: tubulin beta chain-like [K07375]
- 111989579: tubulin beta-4 chain [K07375]
- 111999000: tubulin beta-1 chain [K07375]
- 111999003: tubulin beta-1 chain [K07375]
- 112012119: tubulin beta-2 chain [K07375]
- 112004091: tubulin beta-2 chain-like [K07375]
- 112037168: tubulin beta-5 chain [K07375]
- 112037187: tubulin beta-5 chain-like [K07375]
- 112003112: tubulin gamma-1 chain [K10389]
- 112008860: kinesin-like protein KIN-UB isoform X1 [K10396; EC 5.6.1.3]
- 112040237: kinesin-like protein KIN-5C isoform X1 [K10398]
- 112033000: kinesin-like protein KIN-5B [K10398]
- 112008863: kinesin-like protein KIN-5D isoform X1 [K10398]
- 112019855: kinesin-like protein NACK2 [K11498]
- 112012158: kinesin-like protein KIN-7N [K11498]
- 112038555: kinesin-like protein KIN-7O [K11498]
- 112040782: kinesin-like protein KIN-7K, chloroplastic [K11498]
- 111996671: kinesin-like protein KIN-7G isoform X1 [K11498]
- 111996612: kinesin-like protein KIN-7E [K11498]
- 112006687: kinesin-like protein NACK1 [K11498]
- 112010824: kinesin-like protein KIN-7I isoform X1 [K11498]
- 111998142: kinesin-like protein KIN-7K, chloroplastic [K11498]
- 112027046: kinesin-like protein KIN-7D, mitochondrial [K11498]
- 112035724: kinesin-like protein KIN-7C, mitochondrial [K11498]
- 112033604: kinesin-like protein KIN-7G isoform X1 [K11498]
- 111997080: kinesin-like protein KIN-8A isoform X1 [K26157]
- 112005394: kinesin-like protein KIN-8B [K26157]
- 112019508: kinesin-like protein KIN-10C isoform X1 [K10403]
- 111992993: kinesin-like protein KIN-10B [K10403]
- 111991880: kinesin-like protein KIN-12F [K10400]
- 111986951: kinesin-like protein KIN-12C [K10400]
- 112009326: LOW QUALITY PROTEIN: kinesin-like protein KIN-12E [K10400]
- 111991852: kinesin-like protein KIN-12D [K10400]
- 111993237: kinesin-like protein KIN-12F [K10400]
- 112039104: kinesin-like protein KIN-12B [K10400]
- 112017429: kinesin-like protein KIN-13B isoform X1 [K10393]
- 112017430: kinesin-like protein KIN-13B isoform X1 [K10393]
- 111988467: kinesin-like protein KIN-13A [K10393]
- 112040848: kinesin-like protein KIN-13B [K10393]
- 112027380: kinesin-like protein KIN-14N [K10405; EC 5.6.1.4]
- 111988994: kinesin-like protein KIN-14C isoform X1 [K10405; EC 5.6.1.4]
- 112034624: kinesin-like protein KIN-14H [K10405; EC 5.6.1.4]
- 112017380: kinesin-like protein KIN-14S [K10406]
- 111999465: kinesin-like protein KIN-14R [K10406]
- 112037467: kinesin-like protein KIN-14J [K10406]
- 111998530: kinesin-like protein KIN-14L [K10406]
- 112015123: kinesin-like protein KIN-14L [K10406]
- 111996379: kinesin-like protein KIN-14L [K10406]
- 111992149: kinesin-like protein KIN-14F isoform X1 [K10406]
- 112022756: kinesin-like protein KIN-14R [K10406]
- 112024829: kinesin-like protein KIN-14Q [K10406]
- 112033613: kinesin-like protein KIN-14J [K10406]
- 112024323: kinesin-like protein KIN-14G [K10406]
- 112024793: kinesin-like protein KIN-14I [K10406]
- 112026236: myosin-15 isoform X1 [K10357]
- 112027888: myosin-6-like [K10357]
- 112029075: myosin-12 [K10357]
- 112023520: myosin-17-like [K10357]
- 111996959: myosin-12-like [K10357]
- 112007399: myosin-2 [K10357]
- 112008315: myosin-6-like isoform X1 [K10357]
- 112010640: myosin-9 [K10357]
- 111993413: myosin-17-like isoform X1 [K10357]
- 111997163: myosin-9 [K10357]
- 111996677: actin-like [K10355]
- 112001967: actin-like [K10355]
- 112005250: actin-7-like [K10355]
- 112005444: actin [K10355]
- 112015489: actin-like [K10355]
- 112025577: actin-7 [K10355]
- 112027658: actin [K10355]
- 112009704: actin-like [K10355]

The pathway described above: Motor proteins - Quercus suber (cork oak)
KEGG pathway qsu04814
Class: Cellular Processes > Cell motility
